Fatty Acid Degradation in unclassified Ruminococcaceae (metagenomic species pangenome msp_0641)
Subsystem of Gut microbiome atlas model msp_0641, a genome-scale metabolic model of unclassified Ruminococcaceae (metagenomic species pangenome msp_0641). It holds 9 reactions.
The model file names no subsystems; reactions are grouped by the subsystem or pathway that their identifiers have in BiGG, VMH, KEGG or MetaCyc, so a group may be only a fragment of its pathway.

- Crotonyl-CoA + FADH2 -> FAD + Butyryl-CoA in the cytosol. Butanoyl-CoA:oxygen 2-oxidoreductase (EC 1.3.3.6, 1.3.99.2, 1.3.99.3, 1.3.99.-), no gene assigned.
- FADH2 + (2E)-Hexadecenoyl-CoA -> FAD + Palmitoyl-CoA in the cytosol. Palmitoyl-CoA:oxygen 2-oxidoreductase (EC 1.3.3.6, 1.3.99.3, 1.3.99.13, 1.3.99.-), no gene assigned.
- FADH2 + (2E)-Octenoyl-CoA -> FAD + Octanoyl-CoA in the cytosol. Octanoyl-CoA:oxygen 2-oxidoreductase (EC 1.3.3.6, 1.3.99.3, 1.3.99.13, 1.3.99.-), no gene assigned.
- FADH2 + (2E)-Dodecenoyl-CoA -> FAD + Lauroyl-CoA in the cytosol. Lauroyl-CoA:(acceptor) 2,3-oxidoreductase (EC 1.3.3.6, 1.3.99.3, 1.3.99.13, 1.3.99.-), no gene assigned.
- FADH2 + (2E)-Tetradecenoyl-CoA -> FAD + Myristoyl-CoA in the cytosol. Tetradecanoyl-CoA:(acceptor) 2,3-oxidoreductase (EC 1.3.3.6, 1.3.99.3, 1.3.99.13, 1.3.99.-), no gene assigned.
- FADH2 + (2E)-Hexenoyl-CoA -> FAD + Hexanoyl-CoA in the cytosol. Hexanoyl-CoA:(acceptor) 2,3-oxidoreductase (EC 1.3.3.6, 1.3.99.2, 1.3.99.3, 1.3.99.13, 1.3.99.-), no gene assigned.
- FADH2 + (2E)-Decenoyl-CoA -> FAD + Decanoyl-CoA in the cytosol. Decanoyl-CoA:(acceptor) 2,3-oxidoreductase (EC 1.3.3.6, 1.3.99.3, 1.3.99.13, 1.3.99.-), no gene assigned.
- NADH + H+ + RCHO -> NAD + 1-Alcohol in the cytosol. primary_alcohol:NAD+ oxidoreductase (EC 1.1.1.1, 1.1.1.71), no gene assigned.
- NAD + Reduced rubredoxin <-> NADH + H+ + Oxidized rubredoxin in the cytosol. Rubredoxin:NAD+ oxidoreductase (EC 1.18.1.1, 1.18.1.4), no gene assigned.